Urate degradation in Marinomonas piezotolerans

Class: Purine metabolism. Proteins placed by automatic annotation (unreviewed entries).

Sub-pathway: (S)-allantoin from urate
Step 3 of 3: 2-oxo-4-hydroxy-4-carboxy-5-ureidoimidazoline decarboxylase (EC 4.1.1.97). Genes: uraD (DN730_05995, A0A370UBK3)
  5-hydroxy-2-oxo-4-ureido-2,5-dihydro-1H-imidazole-5-carboxylate + H(+) = (S)-allantoin + CO2 [RHEA:26301]
